Path2Models BMID000000142840: Geraniol degradation
Organism: Puccinia graminis f. sp. tritici (strain CRL 75-36-700-3 / race SCCL)
1 reaction and 2 genes.
The model assigns no subsystems; reactions are grouped by the KEGG pathway of their KEGG reaction, so a group may be only a fragment of its pathway. Arrows are two-way because the pipeline did not curate directions.

- 4 H(+) + acetate + 7-methyl-3-oxooct-6-enoyl-CoA OK <=> 4 H(+) + 3-hydroxy-3-(4-methylpent-3-en-1-yl)glutaryl-CoA(5-) in the intracellular. 3-hydroxy-3-(4-methylpent-3-en-1-yl)glutaryl-CoA acetate-lyase (7-methyl-3-oxooct-6-enoyl-CoA-forming) (EC 4.1.3.26, 4.1.3.4), encoded by PGTG_10647 or PGTG_19622.

Genes: PGTG_10647, PGTG_19622